MapMan bin: Solute transport > channels > VIC superfamily > voltage-gated potassium cation channel (TPK/KCO)
Species: Salvia bowleyana
Database: MapMan bin assignment (PLAZA 5.0)
Identifier: 24.3.2.3
Parent bin: Solute transport > channels > VIC superfamily

Genes assigned to this bin (5):
SalBow7G1765, SalBow1G1503, SalBow8G3015, SalBow6G6010, SalBow8G4014
